Organism: Hordeum vulgare
Source: MapMan bin assignment (PLAZA 5.0)

Genes assigned to this bin (2):
- Horvu_MOREX_3H01G258500
- Horvu_MOREX_3H01G265300

MapMan bin: RNA processing > organelle machinery > pre-mRNA splicing > plastidial RNA splicing > group-II intron splicing > CRS2-CAF splicing factor complexes > component CAF
Identifier: 16.11.4.1.1.9.2
Parent bin: RNA processing > organelle machinery > pre-mRNA splicing > plastidial RNA splicing > group-II intron splicing > CRS2-CAF splicing factor complexes
